L-valine biosynthesis in Gimesia benthica

Class: Amino-acid biosynthesis. Proteins placed by automatic annotation (unreviewed entries).

Sub-pathway: L-valine from pyruvate
Step 1 of 4: acetolactate synthase (EC 2.2.1.6). Genes: ilvB (F1728_16055, A0A6I6AF47), ilvN (F1728_30510, A0A6I6AMA3)
  2 pyruvate + H(+) = (2S)-2-acetolactate + CO2 [RHEA:25249]
Step 2 of 4: ketol-acid reductoisomerase (NADP(+)) (EC 1.1.1.86); ketol-acid reductoisomerase [NAD(P)(+)] (EC 1.1.1.383). Genes: ilvC (F1728_30505, A0A6I6ANP4)
  (2R)-2,3-dihydroxy-3-methylbutanoate + NADP(+) = (2S)-2-acetolactate + NADPH + H(+) [RHEA:22068]
  (2R,3R)-2,3-dihydroxy-3-methylpentanoate + NADP(+) = (S)-2-ethyl-2-hydroxy-3-oxobutanoate + NADPH + H(+) [RHEA:13493]
Step 3 of 4: dihydroxy-acid dehydratase (EC 4.2.1.9). Genes: ilvD (F1728_16940, A0A6I6ADH2)
  (2R)-2,3-dihydroxy-3-methylbutanoate = 3-methyl-2-oxobutanoate + H2O [RHEA:24809]
  (2R,3R)-2,3-dihydroxy-3-methylpentanoate = (S)-3-methyl-2-oxopentanoate + H2O [RHEA:27694]
Step 4 of 4: branched-chain-amino-acid transaminase (EC 2.6.1.42). Genes: ilvE (F1728_12785, A0A6I6AF63)
  L-valine + 2-oxoglutarate = 3-methyl-2-oxobutanoate + L-glutamate [RHEA:24813]
  L-isoleucine + 2-oxoglutarate = (S)-3-methyl-2-oxopentanoate + L-glutamate [RHEA:24801]
  L-leucine + 2-oxoglutarate = 4-methyl-2-oxopentanoate + L-glutamate [RHEA:18321]
